One subsystem of Path2Models BMID000000141089, a genome-scale metabolic model of Pyrobaculum neutrophilum (strain DSM 2338 / JCM 9278 / V24Sta): 14 reactions and 9 genes.
The model assigns no subsystems; reactions are grouped by the KEGG pathway of their KEGG reaction, so a group may be only a fragment of its pathway. Arrows are two-way because the pipeline did not curate directions.

reaction | equation | compartment | EC | gene rule | PMID
alpha-D-Glucose 6-phosphate ketol-isomerase | beta-D-fructofuranose 6-phosphate(2-) <=> alpha-D-glucose 6-phosphate(2-) | intracellular | 5.3.1.9 | TNEU_RS03355 [Tneu_0669] | -
ATP:alpha-D-glucose 6-phosphotransferase | H(+) + alpha-D-glucose 6-phosphate(2-) + ADP <=> ATP + alpha-D-glucose | intracellular | 2.7.1.1, 2.7.1.2 | TNEU_RS06565 [Tneu_1302] | -
D-Glucoside glucohydrolase | H2O + D-glucoside <=> a primary alcohol + alpha-D-glucose | intracellular | 3.2.1.21 | TNEU_RS03635 [Tneu_0727] | -
maltose glucohydrolase | maltose + H2O <=> 2 alpha-D-glucose | intracellular | 3.2.1.20 | malQ [Tneu_0235] | -
alpha-D-Glucose 6-phosphate phosphohydrolase | H2O + alpha-D-glucose 6-phosphate(2-) <=> phosphate + alpha-D-glucose | intracellular | 3.1.3.9 | TNEU_RS06565 [Tneu_1302] | -
UDPglucose:D-glucose-6-phosphate 1-alpha-D-glucosyltransferase | H(+) + UDP + alpha,alpha-trehalose 6-phosphate(2-) <=> alpha-D-glucose 6-phosphate(2-) + UDP-D-glucose(2-) | intracellular | 2.4.1.15 | TNEU_RS01355 [Tneu_0273] | -
Trehalose-6-phosphate phosphohydrolase | H2O + alpha,alpha-trehalose 6-phosphate(2-) <=> alpha,alpha-trehalose + phosphate | intracellular | 3.1.3.12 | TNEU_RS01355 [Tneu_0273] | -
1,4-alpha-D-Glucan:1,4-alpha-D-glucan 4-alpha-D-glycosyltransferase | maltose <=> D-glucopyranose + linear maltodextrin | intracellular | 2.4.1.25 | malQ [Tneu_0235] | -
1,4-alpha-D-Glucan:orthophosphate alpha-D-glucosyltransferase | linear maltodextrin + alpha-D-glucose 1-phosphate(2-) <=> starch + phosphate | intracellular | 2.4.1.1 | TNEU_RS06605 [Tneu_1311] | -
1,4-alpha-D-Glucan glucanohydrolase | starch <=> starch + H2O | intracellular | 3.2.1.1 | TNEU_RS06595 [Tneu_1309] | -
ADP-glucose:1,4-alpha-D-glucan 4-alpha-D-glucosyltransferase | linear maltodextrin + ADP <=> ADP-D-glucose + linear maltodextrin | intracellular | 2.4.1.21 | TNEU_RS06590 [Tneu_1308] | -
1,4-beta-D-Glucan glucohydrolase | H2O + Cellulose <=> beta-D-glucose + Cellulose | intracellular | 3.2.1.21 | TNEU_RS03635 [Tneu_0727] | -
cellobiose glucohydrolase | H2O + cellobiose <=> 2 beta-D-glucose | intracellular | 3.2.1.21 | TNEU_RS03635 [Tneu_0727] | -
1,4-(1,3;1,4)-beta-D-Glucan 4-glucanohydrolase | H2O + Cellulose <=> cellobiose + Cellulose | intracellular | 3.2.1.4, 3.2.1.91 | TNEU_RS02700 [Tneu_0542] | -

Genes: TNEU_RS03355, TNEU_RS06565, TNEU_RS03635, TNEU_RS02700, TNEU_RS01355, TNEU_RS06595, TNEU_RS06605, malQ, TNEU_RS06590

Subsystem: Starch and sucrose metabolism